Organism: Homo sapiens
Evidence: text mining, prediction, high-throughput screens or automatic expansion of pathway diagrams; not curated as such by hand

Text-mined or predicted regulation:
- Transcription factors without a cited paper, each regulates transcription of [this gene product]: ADNP, ASCL1, ATF1, BACH2, BCL6, BHLHE22, CREM, EBF1, ESRRA, IKZF1, MEF2A, MEF2B, MEF2C, MYB, PAX5, PRDM1, RBPJ, RUNX3, SPIB, TBX21, TCF12, TCF3, TERF2, USF2, ZEB1, ZKSCAN1, ZNF24, ZNF384, ZNF92 [ReMap, DoRothEA confidence D]; CEBPA, CTCF, E2F1, EGR1, ESR1, FOS, GATA3, HNF4A, PRDM14, STAT1, TFAP2C [PAZAR, DoRothEA confidence D]; ETS1 [HOCOMOCO, PAZAR, DoRothEA confidence C]; MYOD1 [HOCOMOCO, ReMap, DoRothEA confidence C]; TP53 [PAZAR, ReMap, DoRothEA confidence B]; ZNF263 [ENCODE-proximal, PAZAR, DoRothEA confidence D]

Target: MDS2
Identifier: Q8NDY4
Protein name: Myelodysplastic syndrome 2 translocation-associated protein